Fe-Mo cofactor biosynthesis in Nitrincola iocasae

Class: Cofactor biosynthesis. Proteins placed by automatic annotation (unreviewed entries).

Other members. Genes: nifN (F5I99_00210, A0A5J6L971), nifB (F5I99_00320, A0A5J6L991), nifE (F5I99_00215, A0A5J6L9L0)
